Pathway: Cell cycle - Ursus americanus (American black bear)
KEGG pathway uar04110
Organism: Ursus americanus (American black bear) (Eukaryotes > Animals > Mammals > Carnivora)
Projected from a reference pathway through KEGG orthologs, so not all of it need apply to this organism.
Class: Cellular Processes > Cell growth and death

Mitotic cell cycle progression is accomplished through a reproducible sequence of events, DNA replication (S phase) and mitosis (M phase) separated temporally by gaps known as G1 and G2 phases. Cyclin-dependent kinases (CDKs) are key regulatory enzymes, each consisting of a catalytic CDK subunit and an activating cyclin subunit. CDKs regulate the cell's progression through the phases of the cell cycle by modulating the activity of key substrates. Downstream targets of CDKs include transcription factor E2F and its regulator Rb. Precise activation and inactivation of CDKs at specific points in the cell cycle are required for orderly cell division. Cyclin-CDK inhibitors (CKIs), such as p16Ink4a, p15Ink4b, p27Kip1, and p21Cip1, are involved in the negative regulation of CDK activities, thus providing a pathway through which the cell cycle is negatively regulated. Eukaryotic cells respond to DNA damage by activating signaling pathways that promote cell cycle arrest and DNA repair. In response to DNA damage, the checkpoint kinase ATM phosphorylates and activates Chk2, which in turn directly phosphorylates and activates p53 tumor suppressor protein. p53 and its transcriptional targets play an important role in both G1 and G2 checkpoints. ATR-Chk1-mediated protein degradation of Cdc25A protein phosphatase is also a mechanism conferring intra-S-phase checkpoint activation.

Interactions and regulation (reference wiring, genes placed by orthology):
- Key: -> activation, -| inhibition, => induced expression, =| repressed expression, --- binding, -+- dissociation, ..> indirect effect, -/- lost interaction, ... state change.
- GSK3B -| CCND1/CCND2/CCND3 (phosphorylation)
- the complex of RBL1 + E2F5/E2F4 + TFDP1/TFDP2 =| MYC
- MYC -| ZBTB17
- ZBTB17 => CDKN2B
- CDKN2B -| the complex of CDK4/CDK6 + CCND1/CCND2/CCND3
- the complex of CDK4/CDK6 + CCND1/CCND2/CCND3 -| RBL1/RBL2; RB1 (phosphorylation)
- RBL1/RBL2 -+- the complex of TFDP1/TFDP2 + E2F5/E2F4
- RB1 -+- the complex of TFDP1/TFDP2 + E2F1/E2F2/E2F3
- the complex of TFDP1/TFDP2 + E2F1/E2F2/E2F3 => CCNE1/CCNE2
- the complex of SMAD4 + SMAD2/SMAD3 => CDKN2B; CDKN1A
- the complex of SMAD4 + SMAD2/SMAD3 =| MYC
- CDKN1A -| the complex of CDK4/CDK6 + CCND1/CCND2/CCND3; the complex of CDK2 + CCNE1/CCNE2; the complex of CDK2 + CCNA1/CCNA2
- the complex of CDK2 + CCNE1/CCNE2 -| CDKN1B/CDKN1C; RB1 (phosphorylation)
- CDKN1B/CDKN1C --- the complex of CDK4/CDK6 + CCND1/CCND2/CCND3
- CDKN1B/CDKN1C -| the complex of CDK2 + CCNA1/CCNA2
- the complex of CDK2 + CCNA1/CCNA2 -| CDC6; RB1; E2F1/E2F2/E2F3; FZR1 (phosphorylation)
- TGFB1/TGFB2/TGFB3 -> SMAD2/SMAD3 (indirect effect)
- the complex of SKP1/CUL1/RBX1 + SKP2 -| CDKN1B/CDKN1C; CDKN1A (ubiquitination)
- 123781143 [CDKN2A] -| MDM2
- MDM2 -| RB1; TP53
- TP53 => CDKN1A; GADD45G/GADD45B/GADD45A; SFN
- GADD45G/GADD45B/GADD45A -> PCNA
- GADD45G/GADD45B/GADD45A -| CCNB1/CCNB2/CCNB3
- PCNA -| the complex of CDK4/CDK6 + CCND1/CCND2/CCND3
- SFN -| CCNB1/CCNB2/CCNB3
- EP300/CREBBP -> TP53
- PRKDC -> TP53 (phosphorylation)
- ATM/ATR -> TP53; CHEK1/CHEK2 (phosphorylation)
- CHEK1/CHEK2 -> TP53 (phosphorylation)
- CHEK1/CHEK2 -| CDC25A; CDC25B/CDC25C (phosphorylation)
- CDC25A -> CDK4/CDK6; CDK2; CDK1 (dephosphorylation)
- CDC25B/CDC25C -> CDK1 (dephosphorylation)
- TTK -> MAD1L1 (phosphorylation)
- MAD1L1 -> MAD2L1/MAD2L2
- 123781143 [CDKN2A] -| the complex of CDK4/CDK6 + CCND1/CCND2/CCND3
- CDKN2C -| the complex of CDK4/CDK6 + CCND1/CCND2/CCND3
- CDKN2D -| the complex of CDK4/CDK6 + CCND1/CCND2/CCND3
- BUB1 --- BUB3
- YWHAQ group (YWHAQ, YWHAB, YWHAZ, YWHAE, YWHAG, YWHAH, 123793974 [YWHAB_Q_Z]) --- CDC25B/CDC25C
- the complex of BUB1B + MAD2L1/MAD2L2 + BUB3 -| ANAPC1 group (ANAPC1, ANAPC2, CDC27, ANAPC4, ANAPC5, CDC16, ANAPC7, CDC23, ANAPC10, ANAPC11, CDC26, ANAPC13, ANAPC15, ANAPC16)
- the complex of CDC20 + ANAPC1 group -| PTTG1 (ubiquitination)
- the complex of CDC20 + ANAPC1 group -> the complex of FZR1 + ANAPC1 group (indirect effect)
- PTTG1 -| ESPL1
- ESPL1 -| the complex of SMC3 + STAG1/STAG2/123802729 [STAG1_2] + RAD21 + SMC1B/SMC1A
- the complex of FZR1 + ANAPC1 group -| PLK1 (ubiquitination)
- PLK1 -> CDC25B/CDC25C (phosphorylation)
- PLK1 -| PKMYT1 (phosphorylation)
- PKMYT1 -| CDK1 (phosphorylation)
- the complex of CDK7 + CCNH -> CDK1; CDK2 (phosphorylation)
- the complex of CDK1 + CCNA1/CCNA2 phosphorylates RB1
- the complex of CDK1 + CCNB1/CCNB2/CCNB3 -> PLK1 (phosphorylation)
- the complex of SKP1/CUL1/RBX1 + SKP2 -| the complex of CDK2 + CCNE1/CCNE2 (ubiquitination)
- ABL1 --- RB1
- HDAC1/HDAC2 --- RB1
- WEE1/WEE2 -| CDK1 (phosphorylation)
- the complex of FBXO5 + ANAPC1 group -| FZR1
- CDC14B/CDC14A -> the complex of FZR1 + ANAPC1 group (dephosphorylation)
- TP53 =| CDKN1A
- CDKN1A -| FBXO5 (indirect effect)

Genes:
- KNL1 (123775514): kinetochore scaffold 1 isoform X1 [K11542]
- CDKN1C (123775536): cyclin-dependent kinase inhibitor 1C isoform X1 [K09993]
- ABL1 (123775749): tyrosine-protein kinase ABL1 isoform X1 [K06619; EC 2.7.10.2]
- ANAPC4 (123775798): anaphase-promoting complex subunit 4 isoform X1 [K03351]
- ORC3 (123776166): origin recognition complex subunit 3 isoform X1 [K02605]
- GADD45G (123776460): growth arrest and DNA damage-inducible protein GADD45 gamma [K04402]
- CDT1 (123776600): DNA replication factor Cdt1 isoform X1 [K10727]
- ORC6 (123776663): origin recognition complex subunit 6 isoform X1 [K02608]
- CDC16 (123776721): cell division cycle protein 16 homolog isoform X1 [K03353]
- TFDP1 (123776752): transcription factor Dp-1 [K04683]
- YWHAE (123776839): 14-3-3 protein epsilon isoform X1 [K06630]
- MCM7 (123777241): DNA replication licensing factor MCM7 isoform X1 [K02210; EC 5.6.2.3]
- ESCO2 (123777453): N-acetyltransferase ESCO2 [K11268; EC 2.3.1.-]
- CDKN2D (123777757): cyclin-dependent kinase 4 inhibitor D isoform X1 [K06623]
- ZBTB17 (123777799): zinc finger and BTB domain-containing protein 17 isoform X1 [K10500]
- ANAPC11 (123777934): anaphase-promoting complex subunit 11 [K03358]
- PPP2R1A (123777991): serine/threonine-protein phosphatase 2A 65 kDa regulatory subunit A alpha isoform [K03456]
- PPP2R5C (123778178): serine/threonine-protein phosphatase 2A 56 kDa regulatory subunit gamma isoform isoform X1 [K11584]
- PPP2R5B (123778304): serine/threonine-protein phosphatase 2A 56 kDa regulatory subunit beta isoform isoform X1 [K11584]
- CDCA5 (123778324): sororin [K17390]
- CCND1 (123778441): G1/S-specific cyclin-D1 [K04503]
- YWHAQ (123778546): 14-3-3 protein theta [K16197]
- PLK1 (123778828): serine/threonine-protein kinase PLK1 [K06631; EC 2.7.11.21]
- MAD2L2 (123779099): mitotic spindle assembly checkpoint protein MAD2B [K13728]
- CCND3 (123779180): G1/S-specific cyclin-D3 isoform X1 [K10152]
- ANAPC7 (123779212): anaphase-promoting complex subunit 7 isoform X1 [K03354]
- ANAPC5 (123779316): anaphase-promoting complex subunit 5 isoform X1 [K03352]
- CDKN1A (123779575): cyclin-dependent kinase inhibitor 1 [K06625]
- MAU2 (123779856): MAU2 chromatid cohesion factor homolog isoform X1 [K11266]
- CDC25A (123779966): M-phase inducer phosphatase 1 isoform X1 [K06645; EC 3.1.3.48]
- PPP2CB (123780362): serine/threonine-protein phosphatase 2A catalytic subunit beta isoform [K04382; EC 3.1.3.16]
- SMC1B (123780640): structural maintenance of chromosomes protein 1B isoform X1 [K06636]
- MCM5 (123780690): DNA replication licensing factor MCM5 [K02209; EC 5.6.2.3]
- RBX1 (123780699): E3 ubiquitin-protein ligase RBX1 [K03868; EC 2.3.2.32]
- EP300 (123780918): histone acetyltransferase p300 isoform X1 [K04498; EC 2.3.1.48]
- 123781143: cyclin-dependent kinase inhibitor 2A [K06621]
- CDKN2B (123781261): cyclin-dependent kinase inhibitor 2B [K04685]
- CDC14B (123781468): dual specificity protein phosphatase CDC14B isoform X1 [K06639; EC 3.1.3.16, 3.1.3.48]
- DDX11 (123781539): ATP-dependent DNA helicase DDX11 [K11273; EC 5.6.2.7]
- CCND2 (123781570): G1/S-specific cyclin-D2 [K10151]
- CDKN1B (123781751): cyclin-dependent kinase inhibitor 1B [K06624]
- TGFB1 (123781846): transforming growth factor beta-1 proprotein isoform X1 [K13375]
- CDC6 (123781943): cell division control protein 6 homolog [K02213]
- NDC80 (123782034): kinetochore protein NDC80 homolog [K11547]
- ESCO1 (123782070): N-acetyltransferase ESCO1 isoform X1 [K11268; EC 2.3.1.-]
- ORC4 (123782223): origin recognition complex subunit 4 isoform X1 [K02606]
- HDAC1 (123782225): histone deacetylase 1 isoform X1 [K06067; EC 3.5.1.98]
- SFN (123782290): 14-3-3 protein sigma [K06644]
- E2F2 (123782351): transcription factor E2F2 [K09389]
- ANAPC15 (123782551): anaphase-promoting complex subunit 15 isoform X1 [K25228]
- MCM6 (123782585): DNA replication licensing factor MCM6 [K02542; EC 5.6.2.3]
- ANAPC16 (123782820): anaphase-promoting complex subunit 16 [K25229]
- CDK1 (123783025): cyclin-dependent kinase 1 [K02087; EC 2.7.11.22, 2.7.11.23]
- WAPL (123783121): wings apart-like protein homolog isoform X1 [K25163]
- PKMYT1 (123783581): membrane-associated tyrosine- and threonine-specific cdc2-inhibitory kinase isoform X1 [K06633; EC 2.7.11.1]
- CREBBP (123783593): CREB-binding protein isoform X1 [K04498; EC 2.3.1.48]
- GSK3B (123784023): glycogen synthase kinase-3 beta isoform X1 [K03083; EC 2.7.11.26]
- CCNB2 (123784090): G2/mitotic-specific cyclin-B2 isoform X1 [K21770]
- YWHAG (123784761): 14-3-3 protein gamma [K16198]
- CCNB3 (123785057): G2/mitotic-specific cyclin-B3 isoform X1 [K21771]
- SKP2 (123785481): S-phase kinase-associated protein 2 [K03875]
- NIPBL (123785489): nipped-B-like protein isoform X1 [K06672]
- PPP2R5A (123785833): serine/threonine-protein phosphatase 2A 56 kDa regulatory subunit alpha isoform [K11584]
- WEE1 (123786563): wee1-like protein kinase isoform X1 [K06632; EC 2.7.11.1]
- MCM4 (123786743): DNA replication licensing factor MCM4 [K02212; EC 5.6.2.3]
- PRKDC (123786744): DNA-dependent protein kinase catalytic subunit isoform X1 [K06642; EC 2.7.11.1]
- MDM2 (123787146): E3 ubiquitin-protein ligase Mdm2 isoform X1 [K06643; EC 2.3.2.27]
- CDK4 (123787201): cyclin-dependent kinase 4 [K02089; EC 2.7.11.22]
- CDK2 (123787272): cyclin-dependent kinase 2 isoform X1 [K02206; EC 2.7.11.22]
- SMAD2 (123787367): mothers against decapentaplegic homolog 2 isoform X1 [K04500]
- SMAD4 (123787394): mothers against decapentaplegic homolog 4 isoform X1 [K04501]
- CDC26 (123788056): anaphase-promoting complex subunit CDC26 [K03359]
- CHEK2 (123788135): serine/threonine-protein kinase Chk2 isoform X1 [K06641; EC 2.7.11.1]
- YWHAH (123788197): 14-3-3 protein eta [K16198]
- SGO1 (123788337): shugoshin 1 [K11580]
- ANAPC13 (123788398): anaphase-promoting complex subunit 13 [K12456]
- STAG1 (123788404): cohesin subunit SA-1 isoform X1 [K06671]
- TFDP2 (123788440): transcription factor Dp-2 isoform X1 [K09392]
- ATR (123788444): serine/threonine-protein kinase ATR isoform X1 [K06640; EC 2.7.11.1]
- PTTG1 (123788556): securin isoform X1 [K06635]
- CUL1 (123788818): cullin-1 [K03347]
- WEE2 (123788851): wee1-like protein kinase 2 [K06632; EC 2.7.11.1]
- CDK6 (123789288): cyclin-dependent kinase 6 [K02091; EC 2.7.11.22]
- DBF4 (123789327): protein DBF4 homolog A isoform X1 [K06629]
- ORC5 (123789380): origin recognition complex subunit 5 isoform X1 [K02607]
- CDC25C (123790307): M-phase inducer phosphatase 3 isoform X1 [K05867; EC 3.1.3.48]
- CDC23 (123790313): cell division cycle protein 23 homolog [K03355]
- PPP2CA (123790348): serine/threonine-protein phosphatase 2A catalytic subunit alpha isoform [K04382; EC 3.1.3.16]
- SKP1 (123790350): S-phase kinase-associated protein 1 [K03094]
- E2F3 (123791040): LOW QUALITY PROTEIN: transcription factor E2F3 [K06620]
- CCNE1 (123791375): G1/S-specific cyclin-E1 [K06626]
- CCNH (123791500): cyclin-H isoform X1 [K06634]
- HDAC8 (123791742): histone deacetylase 8 isoform X1 [K11405; EC 3.5.1.98]
- CCNA1 (123791767): cyclin-A1 [K06627]
- RB1 (123791847): retinoblastoma-associated protein [K06618]
- PDS5B (123791925): LOW QUALITY PROTEIN: sister chromatid cohesion protein PDS5 homolog B [K11267]
- AURKB (123792110): aurora kinase B isoform X1 [K11479; EC 2.7.11.1]
- TP53 (123792132): cellular tumor antigen p53 [K04451]
- ATM (123792533): serine-protein kinase ATM isoform X1 [K04728; EC 2.7.11.1]
- PPP2R1B (123792556): serine/threonine-protein phosphatase 2A 65 kDa regulatory subunit A beta isoform isoform X1 [K03456]
- CHEK1 (123792711): serine/threonine-protein kinase Chk1 isoform X1 [K02216; EC 2.7.11.1]
- HDAC2 (123792970): histone deacetylase 2 [K06067; EC 3.5.1.98]
- ANAPC10 (123793245): anaphase-promoting complex subunit 10 [K03357]
- CCNA2 (123793313): cyclin-A2 [K06627]
- MAD2L1 (123793319): mitotic spindle assembly checkpoint protein MAD2A [K02537]
- SMC1A (123793528): LOW QUALITY PROTEIN: structural maintenance of chromosomes protein 1A [K06636]
- STAG2 (123793600): cohesin subunit SA-2 isoform X1 [K06671]
- ORC1 (123793694): origin recognition complex subunit 1 [K02603]
- CDKN2C (123793712): cyclin-dependent kinase 4 inhibitor C [K06622]
- CDC20 (123793802): cell division cycle protein 20 homolog [K03363]
- 123793974: 14-3-3 protein zeta/delta-like [K16197]
- GADD45B (123793985): growth arrest and DNA damage-inducible protein GADD45 beta [K04402]
- PPP2R5D (123794615): serine/threonine-protein phosphatase 2A 56 kDa regulatory subunit delta isoform [K11584]
- ESPL1 (123794703): LOW QUALITY PROTEIN: separin [K02365; EC 3.4.22.49]
- ATRX (123794872): transcriptional regulator ATRX isoform X1 [K10779]
- MAD2L1BP (123794932): MAD2L1-binding protein [K26093]
- CDC14A (123795157): dual specificity protein phosphatase CDC14A isoform X1 [K06639; EC 3.1.3.16, 3.1.3.48]
- CDC7 (123795221): cell division cycle 7-related protein kinase isoform X1 [K02214; EC 2.7.11.1]
- GADD45A (123795328): growth arrest and DNA damage-inducible protein GADD45 alpha [K04402]
- MCM3 (123795439): DNA replication licensing factor MCM3 [K02541; EC 5.6.2.3]
- SMC3 (123795953): structural maintenance of chromosomes protein 3 [K06669]
- ANAPC2 (123796312): anaphase-promoting complex subunit 2 [K03349]
- TTK (123796637): dual specificity protein kinase TTK isoform X1 [K08866; EC 2.7.12.1]
- FZR1 (123796835): fizzy-related protein homolog isoform X1 [K03364]
- RBL1 (123796962): retinoblastoma-like protein 1 isoform X1 [K04681]
- YWHAB (123797024): 14-3-3 protein beta/alpha [K16197]
- FBXO5 (123797467): F-box only protein 5 [K10292]
- MTBP (123797746): mdm2-binding protein isoform X1 [K26116]
- RAD21 (123797770): double-strand-break repair protein rad21 homolog [K06670]
- YWHAZ (123797829): 14-3-3 protein zeta/delta [K16197]
- CCNE2 (123797872): G1/S-specific cyclin-E2 isoform X1 [K06626]
- E2F5 (123797922): transcription factor E2F5 isoform X1 [K04682]
- ORC2 (123798191): origin recognition complex subunit 2 [K02604]
- E2F1 (123798360): transcription factor E2F1 [K17454]
- RBL2 (123798407): retinoblastoma-like protein 2 isoform X1 [K16332]
- TGFB3 (123798962): transforming growth factor beta-3 proprotein [K13377]
- TRIP13 (123799106): pachytene checkpoint protein 2 homolog [K22399]
- CDC25B (123799319): M-phase inducer phosphatase 2 isoform X1 [K05866; EC 3.1.3.48]
- PCNA (123799561): proliferating cell nuclear antigen [K04802]
- ANAPC1 (123799760): anaphase-promoting complex subunit 1 isoform X1 [K03348]
- BUB1 (123799766): LOW QUALITY PROTEIN: mitotic checkpoint serine/threonine-protein kinase BUB1 [K02178; EC 2.7.11.1]
- TGFB2 (123800112): transforming growth factor beta-2 proprotein isoform X1 [K13376]
- CDK7 (123800225): cyclin-dependent kinase 7 isoform X1 [K02202; EC 2.7.11.22, 2.7.11.23]
- CCNB1 (123800258): G2/mitotic-specific cyclin-B1 [K05868]
- PPP2R5E (123800701): serine/threonine-protein phosphatase 2A 56 kDa regulatory subunit epsilon isoform isoform X1 [K11584]
- SMAD3 (123800821): mothers against decapentaplegic homolog 3 [K23605]
- MYC (123801908): myc proto-oncogene protein [K04377]
- MCM2 (123802040): DNA replication licensing factor MCM2 [K02540; EC 5.6.2.3]
- TICRR (123802392): treslin [K26117]
- MAD1L1 (123802533): mitotic spindle assembly checkpoint protein MAD1 isoform X1 [K06679]
- 123802729: cohesin subunit SA-2-like isoform X1 [K06671]
- CDC27 (123802915): cell division cycle protein 27 homolog isoform X1 [K03350]
- DBF4B (123803154): protein DBF4 homolog B [K06629]
- E2F4 (123803510): transcription factor E2F4 [K04682]
- CDC45 (123803590): cell division control protein 45 homolog [K06628]
- BUB3 (123803907): mitotic checkpoint protein BUB3 isoform X1 [K02180]
- PDS5A (123804075): sister chromatid cohesion protein PDS5 homolog A isoform X1 [K11267]
- BUB1B (123804219): mitotic checkpoint serine/threonine-protein kinase BUB1 beta isoform X1 [K06637; EC 2.7.11.1]

Related pathways:
- DNA replication; MAPK signaling pathway; Ubiquitin mediated proteolysis; Apoptosis
